Organism: Oryza sativa Kitaake
Source: MapMan bin assignment (PLAZA 5.0)

Genes assigned to this bin (6):
OsKitaake02g277900, OsKitaake11g104800, OsKitaake03g184100, OsKitaake04g220500, OsKitaake06g060100, OsKitaake04g314600

MapMan bin: Redox homeostasis > enzymatic reactive oxygen scavenging > glutathione peroxidase
Identifier: 10.2.3
Parent bin: Redox homeostasis > enzymatic reactive oxygen scavenging
